Pathway: Starch and sucrose metabolism - Anabaena cylindrica
KEGG pathway acy00500
Organism: Anabaena cylindrica (Prokaryotes > Bacteria > Cyanobacteriota > Anabaena)
Genes are placed on KEGG's reference pathway by orthology. The organism may not use every step.
Class: Metabolism > Carbohydrate metabolism

Trehalose biosynthesis, D-glucose-1P => trehalose (module M00565, complete in this genome)
(1) D-Glucose 1-phosphate => ADP-glucose. ATP + D-Glucose 1-phosphate <=> Diphosphate + ADP-glucose (R00948, EC 2.7.7.27). Catalysed by glucose-1-phosphate adenylyltransferase: Anacy_3317.
(2) ADP-glucose => Amylose. ADP-glucose + Amylose <=> ADP + Amylose (R02421, EC 2.4.1.21). Catalysed by starch synthase: Anacy_1696, Anacy_5244.
(3) Amylose <=> Starch (R02110, EC 2.4.1.18). Catalysed by 1,4-alpha-glucan branching enzyme: Anacy_4328, Anacy_4740; 1,4-alpha-glucan branching enzyme: Anacy_4357.
(4) Starch => Maltodextrin. Starch + n H2O <=> (n+1) Maltodextrin (R11261, EC 3.2.1.68). Catalysed by isoamylase: Anacy_2311.
(5) Maltodextrin <=> 1-alpha-D-[(1->4)-alpha-D-Glucosyl](n-1)-alpha-D-glucopyranoside (R01824, EC 5.4.99.15). Catalysed by (1->4)-alpha-D-glucan 1-alpha-D-glucosylmutase: Anacy_1192.
(6) 1-alpha-D-[(1->4)-alpha-D-Glucosyl](n-1)-alpha-D-glucopyranoside => alpha,alpha-Trehalose. 1-alpha-D-[(1->4)-alpha-D-Glucosyl](n-1)-alpha-D-glucopyranoside + H2O <=> alpha,alpha-Trehalose + Maltodextrin (R11256, EC 3.2.1.141). Catalysed by maltooligosyltrehalose trehalohydrolase: Anacy_1193.

Further reactions
- Starch => D-Glucose 1-phosphate. Starch + Orthophosphate <=> Amylose + D-Glucose 1-phosphate (R02111, EC 2.4.1.1). Catalysed by glycogen phosphorylase: Anacy_2541; 4-alpha-glucanotransferase: Anacy_2658.
- D-Glucose 1-phosphate => CDP-glucose. CTP + D-Glucose 1-phosphate <=> Diphosphate + CDP-glucose (R00956, EC 2.7.7.33). Catalysed by glucose-1-phosphate cytidylyltransferase: Anacy_0296.
- D-Glucose => D-Glucose 6-phosphate. ATP + D-Glucose <=> ADP + D-Glucose 6-phosphate (R00299, EC 2.7.1.2). Catalysed by glucokinase: Anacy_1473; glucokinase: Anacy_1455, Anacy_1108.
- alpha,alpha-Trehalose => D-Glucose. alpha,alpha-Trehalose + H2O <=> 2 D-Glucose (R00010, EC 3.2.1.28). Catalysed by alpha,alpha-trehalase: Anacy_1191.
- D-Glucose 6-phosphate <=> D-Fructose 6-phosphate (R00771, EC 5.3.1.9). Catalysed by glucose-6-phosphate isomerase: Anacy_2440.
- Cellulose => Cellodextrin. Cellulose + H2O <=> Cellulose + Cellodextrin (R11307, EC 3.2.1.4). Catalysed by endoglucanase: Anacy_5219.
- Cellodextrin <=> Cellobiose (R11308, EC 3.2.1.4). Catalysed by endoglucanase: Anacy_5219.
- Starch <=> Dextrin + Maltose (R02112, EC 3.2.1.1, 3.2.1.133). Catalysed by alpha-amylase: Anacy_4839; cyclomaltodextrinase / maltogenic alpha-amylase / neopullulanase: Anacy_0709.
- Maltose => D-Glucose + Amylose. Amylose + n D-Glucose <=> n Maltose (R05196, EC 2.4.1.25). Catalysed by 4-alpha-glucanotransferase: Anacy_2658.
- Starch <=> Cyclomaltodextrin (R11260, EC 2.4.1.19). Catalysed by cyclomaltodextrin glucanotransferase: Anacy_5271.
- Cyclomaltodextrin => Maltodextrin. Cyclomaltodextrin + H2O <=> Maltodextrin (R03122, EC 3.2.1.54). Catalysed by cyclomaltodextrinase / maltogenic alpha-amylase / neopullulanase: Anacy_0709.
- Maltodextrin => Maltose. Maltodextrin + H2O <=> Maltose (R11262, EC 3.2.1.1, 3.2.1.133). Catalysed by alpha-amylase: Anacy_4839; cyclomaltodextrinase / maltogenic alpha-amylase / neopullulanase: Anacy_0709.
- UDP-glucose => Sucrose 6'-phosphate. UDP-glucose + D-Fructose 6-phosphate <=> UDP + Sucrose 6'-phosphate (R00766, EC 2.4.1.14). Catalysed by sucrose-phosphate synthase: Anacy_5147.
- Sucrose 6'-phosphate => Sucrose. Sucrose 6'-phosphate + H2O <=> Sucrose + Orthophosphate (R00805, EC 3.1.3.24). Catalysed by sucrose-6-phosphatase: Anacy_4941.
- D-Fructose => D-Fructose 6-phosphate. ATP + D-Fructose <=> ADP + D-Fructose 6-phosphate (R00760, EC 2.7.1.4). Catalysed by fructokinase: Anacy_0840.
- D-Fructose + UDP-glucose => Sucrose. UDP-glucose + D-Fructose <=> UDP + Sucrose (R00806, EC 2.4.1.13). Catalysed by sucrose synthase: Anacy_4232, Anacy_1886.

Modules complete in this genome
- Trehalose biosynthesis, D-glucose-1P => trehalose (M00565)
- Glycogen biosynthesis, glucose-1P => glycogen/starch (M00854)
